Glycolysis in Youngiibacter fragilis 232.1

Class: Carbohydrate degradation. Proteins placed by automatic annotation (unreviewed entries).

Sub-pathway: D-glyceraldehyde 3-phosphate and glycerone phosphate from D-glucose
Step 2 of 4: glucose-6-phosphate isomerase (EC 5.3.1.9). Genes: pgi (T472_0219285, V7HYC7)
  alpha-D-glucose 6-phosphate = beta-D-fructose 6-phosphate [RHEA:11816]
Step 3 of 4: diphosphate--fructose-6-phosphate 1-phosphotransferase (EC 2.7.1.90). Genes: pfp (T472_0214715, V7I1M4), pfp (T472_0203905, V7I9D8), pfp (T472_0202225, V7IA55), pfp (T472_0201765, V7IBS2)
  beta-D-fructose 6-phosphate + diphosphate = beta-D-fructose 1,6-bisphosphate + phosphate + H(+) [RHEA:13613]
Step 3 of 4: 6-phosphofructokinase (EC 2.7.1.11). Genes: pfkA (T472_0210320, V7I6A5), pfkA (T472_0205965, V7I930)
  beta-D-fructose 6-phosphate + ATP = beta-D-fructose 1,6-bisphosphate + ADP + H(+) [RHEA:16109]

Sub-pathway: D-glyceraldehyde 3-phosphate from glycerone phosphate
Step 1 of 1: triose-phosphate isomerase (EC 5.3.1.1). Genes: tpiA (T472_0211670, V7I2E5), T472_0202230 (V7IBD4)
  D-glyceraldehyde 3-phosphate = dihydroxyacetone phosphate [RHEA:18585]

Sub-pathway: pyruvate from D-glyceraldehyde 3-phosphate
Step 2 of 5: phosphoglycerate kinase (EC 2.7.2.3). Genes: pgk (T472_0211665, V7I5E0)
  (2R)-3-phosphoglycerate + ATP = (2R)-3-phospho-glyceroyl phosphate + ADP [RHEA:14801]
Step 3 of 5: phosphoglycerate mutase (2,3-diphosphoglycerate-dependent) (EC 5.4.2.11); phosphoglycerate mutase (2,3-diphosphoglycerate-independent) (EC 5.4.2.12). Genes: gpmI (T472_0211675, V7I540)
  (2R)-2-phosphoglycerate = (2R)-3-phosphoglycerate [RHEA:15901]
Step 4 of 5: phosphopyruvate hydratase (EC 4.2.1.11). Genes: eno (T472_0211680, V7I5Y2)
  (2R)-2-phosphoglycerate = phosphoenolpyruvate + H2O [RHEA:10164]
Step 5 of 5: pyruvate kinase (EC 2.7.1.40). Genes: T472_0210325 (V7I3A2)
  pyruvate + ATP = phosphoenolpyruvate + ADP + H(+) [RHEA:18157]
